Organism: Sphingobacterium athyrii. Proteins placed by automatic annotation (unreviewed entries).

Sub-pathway: heme O from protoheme
Step 1 of 1: heme o synthase (EC 2.5.1.141). Genes: cyoE (DCO56_22580, A0A363NNL0)
  heme b + (2E,6E)-farnesyl diphosphate + H2O = Fe(II)-heme o + diphosphate [RHEA:28070]

Pathway: heme O biosynthesis (porphyrin-containing compound metabolism) in Sphingobacterium athyrii.
